A KEGG organism pathway
Organism: Allomicrovenator marinus (Prokaryotes > Bacteria > Deltaproteobacteria > Allomicrovenator)
Genes are placed on KEGG's reference pathway by orthology. The organism may not use every step.

## Reactions
- Trinitrotoluene => 4-Hydroxylamino-2,6-dinitrotoluene. Trinitrotoluene + 2 NADPH + 2 H+ <=> 4-Hydroxylamino-2,6-dinitrotoluene + 2 NADP+ + H2O (R08014, EC 1.-.-.-). Catalysed by N-ethylmaleimide reductase: FRD01_14770.
- Trinitrotoluene => 4-Hydroxylamino-2,6-dinitrotoluene. Trinitrotoluene + 2 NADH + 2 H+ <=> 4-Hydroxylamino-2,6-dinitrotoluene + 2 NAD+ + H2O (R08017, EC 1.-.-.-). Catalysed by N-ethylmaleimide reductase: FRD01_14770.
- Trinitrotoluene => 2-Hydroxylamino-4,6-dinitrotoluene. Trinitrotoluene + 2 NADH + 2 H+ <=> 2-Hydroxylamino-4,6-dinitrotoluene + 2 NAD+ + H2O (R08042, EC 1.-.-.-). Catalysed by N-ethylmaleimide reductase: FRD01_14770.

This pathway is Nitrotoluene degradation - Allomicrovenator marinus.
KEGG pathway bbae00633
Class: Metabolism > Xenobiotics biodegradation and metabolism
